Organism: Algoriphagus lacus. Proteins placed by automatic annotation (unreviewed entries).

Sub-pathway: L-cysteine from L-homocysteine and L-serine
Step 1 of 2: cystathionine beta-synthase (EC 4.2.1.22). Genes: D0X99_05780 (A0A418PUM3)
  L-homocysteine + L-serine = L,L-cystathionine + H2O [RHEA:10112]

Sub-pathway: L-cysteine from L-serine
Step 2 of 2: cysteine synthase (EC 2.5.1.47). Genes: cysM (D0X99_03940, A0A418PXJ8)
  O-acetyl-L-serine + hydrogen sulfide = L-cysteine + acetate [RHEA:14829]

Pathway: L-cysteine biosynthesis (amino-acid biosynthesis) in Algoriphagus lacus.
